Valine, leucine and isoleucine biosynthesis in unclassified Bacteroides (metagenomic species pangenome msp_1982)
Subsystem of Gut microbiome atlas model msp_1982, a genome-scale metabolic model of unclassified Bacteroides (metagenomic species pangenome msp_1982). It holds 10 reactions.
The model file names no subsystems; reactions are grouped by the subsystem or pathway that their identifiers have in BiGG, VMH, KEGG or MetaCyc, so a group may be only a fragment of its pathway.

1. rxn00735, EC 1.1.1.85
   NADH + CO2 + 2-Oxobutyrate ⇌ NAD + D-erythro-3-Methylmalate  (cytosol)

2. rxn02751
   H2O + Citraconate ⇌ D-erythro-3-Methylmalate  (cytosol)

3. 3-Carboxy-3-hydroxy-4-methylpentanoate 3-methyl-2-oxobutanoate-lyase (rxn00902), EC 2.3.3.13, 4.1.3.12
   H2O + Acetyl-CoA + 3-Methyl-2-oxobutanoate → CoA + H+ + 2-Isopropylmalate  (cytosol)

4. 2-Isopropylmalate hydro-lyase (rxn02789), EC 4.2.1.33
   2-Isopropylmalate ⇌ H2O + 2-Isopropylmaleate  (cytosol)

5. 3-Isopropylmalate hydro-lyase (rxn02811), EC 4.2.1.33
   3-Isopropylmalate ⇌ H2O + 2-Isopropylmaleate  (cytosol)

6. 3-Isopropylmalate:NAD+ oxidoreductase (rxn03062), EC 1.1.1.85
   NAD + 3-Isopropylmalate ⇌ NADH + H+ + 2-isopropyl-3-oxosuccinate  (cytosol)

7. (R)-2,3-Dihydroxy-3-methylpentanoate hydro-lyase (rxn03437), EC 4.2.1.9
   2,3-Dihydroxy-3-methylvalerate → H2O + 3MOP  (cytosol)

8. rxn05109, EC 2.3.3.-, 2.3.1.182
   H2O + Pyruvate + Acetyl-CoA → CoA + H+ + D-Citramalate  (cytosol)

9. (R)-2-Methylmalate hydro-lyase (rxn02749), EC 4.2.1.35
   D-Citramalate ⇌ H2O + Citraconate  (cytosol)

10. 2-aceto-2-hydroxybutanoate synthase (rxn08043), EC 4.1.3.18
   Pyruvate + H+ + 2-Oxobutyrate → CO2 + 2-Aceto-2-hydroxybutanoate  (cytosol)